Organism: Brassica oleracea
Source: MapMan bin assignment (PLAZA 5.0)

Genes assigned to this bin (1):
- BolC2t11071H

MapMan bin: Nutrient uptake > metal homeostasis > iron > iron storage > iron transporter (VIT)
Identifier: 25.4.2.4.3
Parent bin: Nutrient uptake > metal homeostasis > iron > iron storage
